Organism: Streptomyces alkaliphilus. Proteins placed by automatic annotation (unreviewed entries).

Sub-pathway: L-serine from 3-phospho-D-glycerate
Step 1 of 3: phosphoglycerate dehydrogenase (EC 1.1.1.95); 2-oxoglutarate reductase (EC 1.1.1.399). Genes: FNQ90_09155 (A0A7W3TCJ5)
  (2R)-3-phosphoglycerate + NAD(+) = 3-phosphooxypyruvate + NADH + H(+) [RHEA:12641]
  (R)-2-hydroxyglutarate + NAD(+) = 2-oxoglutarate + NADH + H(+) [RHEA:49612]
Step 2 of 3: phosphoserine transaminase (EC 2.6.1.52). Genes: serC (FNQ90_08545, A0A7W3TC51)
  O-phospho-L-serine + 2-oxoglutarate = 3-phosphooxypyruvate + L-glutamate [RHEA:14329]
  4-(phosphooxy)-L-threonine + 2-oxoglutarate = (R)-3-hydroxy-2-oxo-4-phosphooxybutanoate + L-glutamate [RHEA:16573]
Step 3 of 3: phosphoserine phosphatase (EC 3.1.3.3). Genes: serB (FNQ90_15955, A0A7W3TEW8)
  O-phospho-D-serine + H2O = D-serine + phosphate [RHEA:24873]
  O-phospho-L-serine + H2O = L-serine + phosphate [RHEA:21208]

Pathway: L-serine biosynthesis (amino-acid biosynthesis) in Streptomyces alkaliphilus.
